A KEGG organism pathway
Organism: Nitrosopumilus sp. K4 (Prokaryotes > Archaea > Nitrososphaerota > Nitrosopumilus)
Derived from the reference map by orthology, which does not show that the pathway is active here.

Reaction sequence 1 (genes listed for only part of it):
1. Uroporphyrinogen III => Precorrin 2. 2 S-Adenosyl-L-methionine + Uroporphyrinogen III <=> 2 S-Adenosyl-L-homocysteine + Precorrin 2 (R03194, EC 2.1.1.107). Catalysed by uroporphyrin-III C-methyltransferase: cobA (NsoK4_05950).
2. Precorrin 2 => Sirohydrochlorin. Precorrin 2 + NAD+ <=> Sirohydrochlorin + NADH + H+ (R03947, EC 1.3.1.76). Catalysed by precorrin-2 dehydrogenase: NsoK4_05825.
3. Sirohydrochlorin => Cobalt-sirohydrochlorin. Reaction R05807. No gene is listed for this step.
4. Cobalt-sirohydrochlorin => Cobalt-factor III. Cobalt-sirohydrochlorin + S-Adenosyl-L-methionine <=> Cobalt-factor III + S-Adenosyl-L-homocysteine (R05808, EC 2.1.1.151). Catalysed by precorrin-2/cobalt-factor-2 C20-methyltransferase: cobI (NsoK4_08900).
5. Cobalt-factor III => Cobalt-precorrin 4. S-Adenosyl-L-methionine + Cobalt-factor III + Reduced acceptor <=> S-Adenosyl-L-homocysteine + Cobalt-precorrin 4 + Acceptor (R11580, EC 2.1.1.272). Catalysed by precorrin-3B C17-methyltransferase / cobalt-factor III methyltransferase: cobJ (NsoK4_09610).
6. Cobalt-precorrin 4 => Cobalt-precorrin 5A. Cobalt-precorrin 4 + S-Adenosyl-L-methionine <=> Cobalt-precorrin 5A + S-Adenosyl-L-homocysteine (R05810, EC 2.1.1.271). Catalysed by precorrin-4/cobalt-precorrin-4 C11-methyltransferase: cobM (NsoK4_08895).
7. Cobalt-precorrin 5A => Cobalt-precorrin 5B. Cobalt-precorrin 5A + H2O <=> Cobalt-precorrin 5B + Acetaldehyde (R07772, EC 3.7.1.12). Catalysed by cobalt-precorrin 5A hydrolase: NsoK4_08715.
8. Cobalt-precorrin 5B => Cobalt-precorrin 6. Cobalt-precorrin 5B + S-Adenosyl-L-methionine <=> Cobalt-precorrin 6 + S-Adenosyl-L-homocysteine (R07773, EC 2.1.1.195). Catalysed by cobalt-precorrin-5B (C1)-methyltransferase: NsoK4_08710.
9. Cobalt-precorrin 6 => Cobalt-dihydro-precorrin 6. Reaction R05812. No gene is listed for this step.
10. Cobalt-dihydro-precorrin 6 => Cobalt-precorrin 7. Cobalt-dihydro-precorrin 6 + S-Adenosyl-L-methionine <=> Cobalt-precorrin 7 + S-Adenosyl-L-homocysteine + CO2 (R07774, EC 2.1.1.196). Catalysed by cobalt-precorrin-6B (C15)-methyltransferase: cbiT (NsoK4_08905).
11. Cobalt-precorrin 7 => Cobalt-precorrin 8. Cobalt-precorrin 7 + S-Adenosyl-L-methionine <=> Cobalt-precorrin 8 + S-Adenosyl-L-homocysteine (R07775, EC 2.1.1.289). Catalysed by cobalt-precorrin-7 (C5)-methyltransferase: cbiE (NsoK4_09270).
12. Cobalt-precorrin 8 <=> Cobyrinate (R05814, EC 5.4.99.60). Catalysed by precorrin-8X/cobalt-precorrin-8 methylmutase: NsoK4_08725.
13. Cobyrinate => Cob(II)yrinate a,c diamide. Cobyrinate + 2 L-Glutamine + 2 ATP + 2 H2O <=> Cob(II)yrinate a,c diamide + 2 L-Glutamate + 2 ADP + 2 Orthophosphate (R05815, EC 6.3.5.11). Catalysed by cobyrinic acid a,c-diamide synthase: NsoK4_08730.

Reaction sequence 2 (genes listed for only part of it):
1. L-Glutamyl-tRNA(Glu) => (S)-4-Amino-5-oxopentanoate. L-Glutamyl-tRNA(Glu) + NADPH + H+ <=> (S)-4-Amino-5-oxopentanoate + tRNA(Glu) + NADP+ (R04109, EC 1.2.1.70). Catalysed by glutamyl-tRNA reductase: hemA (NsoK4_05830), NsoK4_07520.
2. (S)-4-Amino-5-oxopentanoate => 5-Aminolevulinate. 5-Aminolevulinate <=> (S)-4-Amino-5-oxopentanoate (R02272, EC 5.4.3.8). Catalysed by glutamate-1-semialdehyde 2,1-aminomutase: NsoK4_02760, hemL (NsoK4_05960).
3. 5-Aminolevulinate => Porphobilinogen. 2 5-Aminolevulinate <=> Porphobilinogen + 2 H2O (R00036, EC 4.2.1.24). Catalysed by porphobilinogen synthase: hemB (NsoK4_05835).
4. Porphobilinogen => Hydroxymethylbilane. 4 Porphobilinogen + H2O <=> Hydroxymethylbilane + 4 Ammonia (R00084, EC 2.5.1.61). Catalysed by hydroxymethylbilane synthase: hemC (NsoK4_05955).
5. Hydroxymethylbilane => Uroporphyrinogen III. Hydroxymethylbilane <=> Uroporphyrinogen III + H2O (R03165, EC 4.2.1.75). Catalysed by uroporphyrinogen-III synthase: NsoK4_05945.
6. Uroporphyrinogen III => Precorrin 2. Reaction R03194 (cobA), as in step 1 of reaction sequence 1.
7. Precorrin 2 => Sirohydrochlorin. Reaction R03947 (NsoK4_05825), as in step 2 of reaction sequence 1.
8. Sirohydrochlorin => Siroheme. Reaction R02864. No gene is listed for this step.

Reaction sequence 3 (genes listed for only part of it):
1. Cob(II)yrinate a,c diamide => Adenosyl cobyrinate a,c diamide. 2 ATP + 2 Cob(II)yrinate a,c diamide + [Reduced NADPH---hemoprotein reductase] <=> 2 Triphosphate + 2 Adenosyl cobyrinate a,c diamide + [Oxidized NADPH---hemoprotein reductase] (R12184, EC 2.5.1.17). Catalysed by cob(I)alamin adenosyltransferase: NsoK4_04155; cob(I)alamin adenosyltransferase: cobO (NsoK4_08735).
2. Adenosyl cobyrinate a,c diamide => Adenosyl cobyrinate hexaamide. Adenosyl cobyrinate a,c diamide + 4 L-Glutamine + 4 ATP + 4 H2O <=> Adenosyl cobyrinate hexaamide + 4 L-Glutamate + 4 Orthophosphate + 4 ADP (R05225, EC 6.3.5.10). Catalysed by adenosylcobyric acid synthase: NsoK4_08455.
3. Adenosyl cobyrinate hexaamide => Adenosyl cobinamide. ATP + Adenosyl cobyrinate hexaamide + (R)-1-Aminopropan-2-ol <=> ADP + Orthophosphate + Adenosyl cobinamide (R07302, EC 6.3.1.10). Catalysed by adenosylcobinamide-phosphate synthase: NsoK4_08450.
4. Adenosyl cobinamide => Adenosyl cobinamide phosphate. Reaction R05221 or R06558. No gene is listed for this step.
  Alternative to steps 3-4: Adenosyl cobyrinate hexaamide => Adenosyl cobinamide phosphate. Adenosyl cobyrinate hexaamide + D-1-Aminopropan-2-ol O-phosphate + ATP <=> Adenosyl cobinamide phosphate + ADP + Orthophosphate (R06529, EC 6.3.1.10). Catalysed by adenosylcobinamide-phosphate synthase: NsoK4_08450.
5. Adenosyl cobinamide phosphate => Adenosine-GDP-cobinamide. Adenosyl cobinamide phosphate + GTP <=> Adenosine-GDP-cobinamide + Diphosphate (R05222, EC 2.7.7.62). Catalysed by adenosylcobinamide-phosphate guanylyltransferase: NsoK4_08440.
6. New starting compound: Dimethylbenzimidazole => N1-(5-Phospho-alpha-D-ribosyl)-5,6-dimethylbenzimidazole. Reaction R04148. No gene is listed for this step.
7. N1-(5-Phospho-alpha-D-ribosyl)-5,6-dimethylbenzimidazole => alpha-Ribazole. Reaction R04594. No gene is listed for this step.
8. Adenosine-GDP-cobinamide + alpha-Ribazole => Cobamide coenzyme. Cobamide coenzyme + GMP <=> Adenosine-GDP-cobinamide + alpha-Ribazole (R05223, EC 2.7.8.26). Catalysed by adenosylcobinamide-GDP ribazoletransferase: cobS (NsoK4_08445).

Reaction sequence 4 (genes listed for only part of it):
1. Uroporphyrinogen III => Precorrin 2. Reaction R03194 (cobA), as in step 1 of reaction sequence 1.
2. Precorrin 2 => Precorrin 3A. S-Adenosyl-L-methionine + Precorrin 2 <=> S-Adenosyl-L-homocysteine + Precorrin 3A + H+ (R03948, EC 2.1.1.130). Catalysed by precorrin-2/cobalt-factor-2 C20-methyltransferase: cobI.
3. Precorrin 3A => Precorrin 3B. Reaction R05217. No gene is listed for this step.
4. Precorrin 3B => Precorrin 4. S-Adenosyl-L-methionine + Precorrin 3B <=> S-Adenosyl-L-homocysteine + Precorrin 4 (R05180, EC 2.1.1.131). Catalysed by precorrin-3B C17-methyltransferase / cobalt-factor III methyltransferase: cobJ.
5. Precorrin 4 => Precorrin 5. S-Adenosyl-L-methionine + Precorrin 4 <=> S-Adenosyl-L-homocysteine + Precorrin 5 (R05181, EC 2.1.1.133). Catalysed by precorrin-4/cobalt-precorrin-4 C11-methyltransferase: cobM.
6. Precorrin 5 => Precorrin 6X. Reaction R05219. No gene is listed for this step.
7. Precorrin 6X => Precorrin 6Y. Reaction R05150. No gene is listed for this step.
8. Precorrin 6Y => Precorrin 8X. Reaction R05149. No gene is listed for this step.
9. Precorrin 8X <=> Hydrogenobyrinate (R05177, EC 5.4.99.61). Catalysed by precorrin-8X/cobalt-precorrin-8 methylmutase: NsoK4_08725.
10. Hydrogenobyrinate => Hydrogenobyrinate a,c diamide. Hydrogenobyrinate + 2 L-Glutamine + 2 ATP + 2 H2O <=> Hydrogenobyrinate a,c diamide + 2 Orthophosphate + 2 L-Glutamate + 2 ADP (R05224, EC 6.3.5.9). Catalysed by cobyrinic acid a,c-diamide synthase: NsoK4_08730.
11. Hydrogenobyrinate a,c diamide => Cob(II)yrinate a,c diamide. Reaction R05227. No gene is listed for this step.

Further reactions:
  L-Glutamate => L-Glutamyl-tRNA(Glu). tRNA(Glu) + L-Glutamate + ATP <=> L-Glutamyl-tRNA(Glu) + Diphosphate + AMP (R05578, EC 6.1.1.17). Catalysed by glutamyl-tRNA synthetase: NsoK4_07220.
  Siroheme => 12,18-Didecarboxysiroheme. Siroheme <=> 12,18-Didecarboxysiroheme + 2 CO2 (R12000, EC 4.1.1.111). Catalysed by siroheme decarboxylase: NsoK4_05820.
  Cob(I)yrinate a,c diamide => Adenosyl cobyrinate a,c diamide. Cob(I)yrinate a,c diamide + ATP <=> Adenosyl cobyrinate a,c diamide + Triphosphate (R05220, EC 2.5.1.17). Catalysed by cob(I)alamin adenosyltransferase: NsoK4_04155; cob(I)alamin adenosyltransferase: cobO.
  Heme => Heme O. Heme + H2O + trans,trans-Farnesyl diphosphate <=> Heme O + Diphosphate (R07411, EC 2.5.1.141). Catalysed by heme o synthase: NsoK4_01880, NsoK4_08475.
  Cob(I)alamin => Cobamide coenzyme. ATP + Cob(I)alamin <=> Triphosphate + Cobamide coenzyme (R01492, EC 2.5.1.17). Catalysed by cob(I)alamin adenosyltransferase: NsoK4_04155; cob(I)alamin adenosyltransferase: cobO.
  L-Threonine O-3-phosphate => D-1-Aminopropan-2-ol O-phosphate. L-Threonine O-3-phosphate <=> D-1-Aminopropan-2-ol O-phosphate + CO2 (R06530, EC 4.1.1.81). Catalysed by threonine-phosphate decarboxylase: NsoK4_08460.
  Cobinamide => Adenosyl cobinamide. ATP + Cobinamide <=> Triphosphate + Adenosyl cobinamide (R07268, EC 2.5.1.17). Catalysed by cob(I)alamin adenosyltransferase: NsoK4_04155; cob(I)alamin adenosyltransferase: cobO.

The pathway described above: Porphyrin metabolism - Nitrosopumilus sp. K4
KEGG pathway nip00860
Class: Metabolism > Metabolism of cofactors and vitamins
